A KEGG organism pathway
Organism: Luteimonas granuli (Prokaryotes > Bacteria > other Gammaproteobacteria > Luteimonas)
The steps and any description are KEGG's general ones. This genome's genes are matched to them by orthology.
Only part of this genome's gene assignments is listed here.

## Genes
* ligD (FPZ22_02020): bifunctional non-homologous end joining protein LigD [K01971; EC 6.5.1.1]

This pathway is Non-homologous end-joining - Luteimonas granuli.
KEGG pathway lug03450
Class: Genetic Information Processing > Replication and repair
